# Efferocytosis - Paralysiella testudinis
KEGG pathway ptes04148
Organism: Paralysiella testudinis (Prokaryotes > Bacteria > Betaproteobacteria > Paralysiella)
Derived from the reference map by orthology, which does not show that the pathway is active here.
Class: Cellular Processes > Transport and catabolism

Genes
speC (JQU52_11560): ornithine decarboxylase [K01581; EC 4.1.1.17]
petA (JQU52_06325): ubiquinol-cytochrome c reductase iron-sulfur subunit [K00411; EC 7.1.1.8]
